# RNA biosynthesis > RNA polymerase II-dependent transcription > SAGA transcription co-activator complex > ADA2 component

Organism: Ostreococcus lucimarinus
Source: MapMan bin assignment (Mercator4 X4, Ensembl Plants 39)

Genes assigned to this bin (2):
- HXA3501 (predicted protein)
- HXA3502 (predicted protein)

Identifier: 15.3.5.3
Parent bin: RNA biosynthesis > RNA polymerase II-dependent transcription > SAGA transcription co-activator complex
